Polypeptide chain elongation in Scandinavium goeteborgense

Class: Protein biosynthesis. Proteins placed by automatic annotation (unreviewed entries).

Other members. Genes: efp (EC847_107102, A0A4R6EGS2)
